Glycolysis/gluconeogenesis in Burkholderia cepacia LO6
Subsystem of AGORA2 Burkholderia cepacia LO6, a genome-scale metabolic model of Burkholderia cepacia LO6, version 2.01. It holds 28 reactions and 37 genes.

1. 6-phospho-beta-glucosidase, EC 3.2.1.86
   H2O + Salicin 6-phosphate → 2-(Hydroxymethyl)phenol + D-Glucose 6-phosphate  (cytosol)

2. alpha-D-Glucose 6-phosphate ketol-isomerase, EC 5.3.1.9
   D-Glucose 6-phosphate ⇌ beta-D-glucose 6-phosphate  (cytosol)
   Genes: Burkholderia_cepacia_LO6__.RAST.CDS.5006 or Burkholderia_cepacia_LO6__.RAST.CDS.2521

3. beta-D-Glucose 6-phosphate ketol-isomerase, EC 5.3.1.9
   beta-D-glucose 6-phosphate ⇌ D-Fructose 6-phosphate  (cytosol)
   Genes: Burkholderia_cepacia_LO6__.RAST.CDS.5006 or Burkholderia_cepacia_LO6__.RAST.CDS.2521

4. Phosphofructokinase, EC 2.7.1.11
   ATP + D-Fructose 6-phosphate → ADP + D-Fructose 1,6-bisphosphate + H+  (cytosol)

5. Fructose-Bisphosphate Aldolase, EC 4.1.2.13
   D-Fructose 1,6-bisphosphate ⇌ Dihydroxyacetone phosphate + Glyceraldehyde 3-phosphate  (cytosol)
   Genes: Burkholderia_cepacia_LO6__.RAST.CDS.1728

6. Triose-Phosphate Isomerase, EC 5.3.1.1
   Dihydroxyacetone phosphate ⇌ Glyceraldehyde 3-phosphate  (cytosol)
   Genes: Burkholderia_cepacia_LO6__.RAST.CDS.3102 or Burkholderia_cepacia_LO6__.RAST.CDS.2156

7. Glyceraldehyde-3-Phosphate Dehydrogenase, EC 1.2.1.12, 1.2.1.59
   Glyceraldehyde 3-phosphate + NAD+ + phosphate ⇌ 3-Phospho-D-glyceroyl phosphate + H+ + NADH  (cytosol)
   Genes: Burkholderia_cepacia_LO6__.RAST.CDS.3944

8. Acylphosphatase, EC 3.6.1.7
   3-Phospho-D-glyceroyl phosphate + H2O → 3-Phospho-D-glycerate + H+ + phosphate  (cytosol)
   Genes: Burkholderia_cepacia_LO6__.RAST.CDS.4463

9. Phosphoglycerate Kinase, EC 2.7.2.3
   3-Phospho-D-glycerate + ATP ⇌ 3-Phospho-D-glyceroyl phosphate + ADP  (cytosol)
   Genes: Burkholderia_cepacia_LO6__.RAST.CDS.1725

10. Phosphoglycerate Mutase, EC 5.4.2.1, 5.4.2.11, 5.4.2.12
   D-Glycerate 2-phosphate ⇌ 3-Phospho-D-glycerate  (cytosol)
   Genes: Burkholderia_cepacia_LO6__.RAST.CDS.1492

11. Fructose-Bisphosphatase, EC 3.1.3.11
   D-Fructose 1,6-bisphosphate + H2O → D-Fructose 6-phosphate + phosphate  (cytosol)
   Genes: Burkholderia_cepacia_LO6__.RAST.CDS.3563

12. Glucose-6-Phosphate Isomerase, EC 5.3.1.9
   D-Glucose 6-phosphate ⇌ D-Fructose 6-phosphate  (cytosol)
   Genes: Burkholderia_cepacia_LO6__.RAST.CDS.2521 or Burkholderia_cepacia_LO6__.RAST.CDS.5006

13. Phosphoglucomutase, EC 5.4.2.2, 5.4.2.5, 5.4.2.8
   D-Glucose 1-phosphate ⇌ D-Glucose 6-phosphate  (cytosol)
   Genes: Burkholderia_cepacia_LO6__.RAST.CDS.3682

14. alcohol dehydrogenase (ethanol), EC 1.1.1.1, 1.1.1.71
   Ethanol + NAD+ ⇌ Acetaldehyde + H+ + NADH  (cytosol)
   Genes: Burkholderia_cepacia_LO6__.RAST.CDS.601 or Burkholderia_cepacia_LO6__.RAST.CDS.3191 or Burkholderia_cepacia_LO6__.RAST.CDS.1186 or Burkholderia_cepacia_LO6__.RAST.CDS.5332

15. Aldehyde Dehydrogenase (Acetaldehyde, NAD), EC 1.2.1.3, 1.2.1.5
   Acetaldehyde + H2O + NAD+ → Acetate + 2 H+ + NADH  (cytosol)
   Genes: Burkholderia_cepacia_LO6__.RAST.CDS.323 or Burkholderia_cepacia_LO6__.RAST.CDS.1253 or Burkholderia_cepacia_LO6__.RAST.CDS.488 or Burkholderia_cepacia_LO6__.RAST.CDS.5248 or Burkholderia_cepacia_LO6__.RAST.CDS.968 or Burkholderia_cepacia_LO6__.RAST.CDS.5945 or Burkholderia_cepacia_LO6__.RAST.CDS.1949

16. Acetyl Coenzyme A Synthetase, EC 6.2.1.1
   Acetate + ATP + CoA → Acetyl-CoA + AMP + Diphosphate  (cytosol)
   Genes: Burkholderia_cepacia_LO6__.RAST.CDS.3220 or Burkholderia_cepacia_LO6__.RAST.CDS.2218 or Burkholderia_cepacia_LO6__.RAST.CDS.6215 or Burkholderia_cepacia_LO6__.RAST.CDS.136

17. pyruvate dehydrogenase (dihydrolipoamide) reversible, EC 2.3.1.12
   S-Acetyldihydrolipoamide + CoA ⇌ Acetyl-CoA + dihydrolipoamide  (cytosol)
   Genes: Burkholderia_cepacia_LO6__.RAST.CDS.2267 or Burkholderia_cepacia_LO6__.RAST.CDS.2610

18. pyruvate dehydrogenase (dihydrolipoamide dehydrogenase), EC 1.8.1.4
   dihydrolipoamide + NAD+ → H+ + lipoamide + NADH  (cytosol)
   Genes: Burkholderia_cepacia_LO6__.RAST.CDS.3013 or Burkholderia_cepacia_LO6__.RAST.CDS.2269

19. aldehyde dehydrogenase D glyceraldehyde NAD
   D-Glyceraldehyde + H2O + NAD+ → D-glycerate + 2 H+ + NADH  (cytosol)
   Genes: Burkholderia_cepacia_LO6__.RAST.CDS.1253 or Burkholderia_cepacia_LO6__.RAST.CDS.323 or Burkholderia_cepacia_LO6__.RAST.CDS.1949 or Burkholderia_cepacia_LO6__.RAST.CDS.5945 or Burkholderia_cepacia_LO6__.RAST.CDS.968 or Burkholderia_cepacia_LO6__.RAST.CDS.5248 or Burkholderia_cepacia_LO6__.RAST.CDS.488

20. Enolase, EC 4.2.1.11
   D-Glycerate 2-phosphate ⇌ H2O + Phosphoenolpyruvate  (cytosol)
   Genes: Burkholderia_cepacia_LO6__.RAST.CDS.2301

21. Pyruvate Kinase, EC 2.7.1.40
   ADP + H+ + Phosphoenolpyruvate → ATP + Pyruvate  (cytosol)
   Genes: Burkholderia_cepacia_LO6__.RAST.CDS.1726

22. L-Lactate Dehydrogenase, EC 1.1.1.27
   L-lactate + NAD+ ⇌ H+ + NADH + Pyruvate  (cytosol)

23. phosphoenolpyruvate synthase, EC 2.7.9.2
   ATP + H2O + Pyruvate → AMP + 2 H+ + Phosphoenolpyruvate + phosphate  (cytosol)
   Genes: Burkholderia_cepacia_LO6__.RAST.CDS.2684 or Burkholderia_cepacia_LO6__.RAST.CDS.2407

24. fructose-1-phosphate kinase, EC 2.7.1.56
   ATP + D-Fructose 1-phosphate → ADP + D-Fructose 1,6-bisphosphate + H+  (cytosol)
   Genes: Burkholderia_cepacia_LO6__.RAST.CDS.577 and unknown gene

25. Hexokinase (D-Glucose:ATP), EC 2.7.1.1, 2.7.1.2
   ATP + D-glucose → ADP + D-Glucose 6-phosphate + H+  (cytosol)
   Genes: Burkholderia_cepacia_LO6__.RAST.CDS.3616

26. ATPD-glucose 6-phosphotransferase, EC 2.7.1.1
   ATP + beta D-glucose → ADP + beta-D-glucose 6-phosphate + H+  (cytosol)
   Genes: Burkholderia_cepacia_LO6__.RAST.CDS.3616

27. Phosphoenolpyruvate Carboxykinase (GTP), EC 4.1.1.32
   GTP + Oxaloacetate → CO2 + GDP + Phosphoenolpyruvate  (cytosol)
   Genes: Burkholderia_cepacia_LO6__.RAST.CDS.5770

28. Phosphofructokinase, EC 2.7.1.11
   ATP + D-Tagatose 6-phosphate → ADP + H+ + D-Tagatose 1,6-biphosphate  (cytosol)
   Genes: unknown gene and Burkholderia_cepacia_LO6__.RAST.CDS.577